Organism: Cenchrus purpureus
Source: MapMan bin assignment (PLAZA 5.0)

Genes assigned to this bin (8):
GWHGAORA014318, GWHGAORA014330, GWHGAORA019727, GWHGAORA020985, GWHGAORA029742, GWHGAORA034917, GWHGAORA050829, GWHGAORA063445

MapMan bin: RNA biosynthesis > RNA polymerase II-dependent transcription > transcription co-activation > SAGA complex > SPT recruitment module > component ADA1
Identifier: 15.3.4.3.3.2
Parent bin: RNA biosynthesis > RNA polymerase II-dependent transcription > transcription co-activation > SAGA complex > SPT recruitment module
